Exchange and demand reactions in unclassified Cloacibacillus (metagenomic species pangenome msp_0846)
Subsystem of Gut microbiome atlas model msp_0846, a genome-scale metabolic model of unclassified Cloacibacillus (metagenomic species pangenome msp_0846). It holds 112 reactions.

Boundary reactions, boundary, both ways: Cl-; Cu2+; Mg; Ca2+; H2O; H2; Fe2+; fe3; L-Alanine; L-Arginine; L-Asparagine; L-Aspartate; L-Cysteine; L-Glutamate; L-Glutamine; L-Histidine; L-Isoleucine; L-Leucine; L-Lysine; L-Methionine; L-Phenylalanine; L-Threonine; L-Tryptophan; L-Tyrosine; L-Valine; Glycine; L-Proline; Mn2+; Co2+; Folate; H+; Zn2+; L-Serine.
Boundary reactions, boundary, enters the system: Sulfate; Phosphate; Adenosine; AMP; Deoxyadenosine; Deoxycytidine; D-Ribose; Heme; HYXN; Inosine; Niacin; Pyridoxal; Riboflavin; Uracil; Uridine; PAN; D-Fructose; Starch.
Boundary reactions, boundary, closed by default: NH3; Nitrite; O2; BIOT; Cytidine; Cytosine; D-Alanine; Deoxyguanosine; Deoxyinosine; Deoxyuridine; Glycerol; GSH; Guanine; Homocysteine; L-Inositol; Ornithine; PPi; XAN; 5'-Deoxyadenosine; BET; Citrate; Cys-Gly; Glycolaldehyde; Putrescine; Sorbitol; Spermidine; Thiamin; Adenine; 4-Hydroxybenzoate; D-Glutamate; Nitrate; N-Acetyl-D-mannosamine; Siroheme; Menaquinone 7; 2-Demethylmenaquinone 8; Menaquinone 8; Ubiquinone-8; Nicotinamide ribonucleotide; 1,2-Diacyl-sn-glycerol dioctadecanoyl; L-Fucose; Amylose; H2O2; Sulfite.
Boundary reactions, boundary, leaves the system: Biomass; Butyrate; D-Lactate; Ethanol; Formate; L-Lactate; Propionate; CO2; Acetate; Succinate; H2S; Acetaldehyde; Choline; Acetoacetate; Formaldehyde; Fumarate; indol; Isovaleric acid.